AGORA2 Coprococcus sp HPP0074: Exchange/demand reaction
Organism: Coprococcus sp HPP0074
113 reactions and 115 genes.

1. Demand for ATP, Cytosolic (DM_atp_c_)
   ATP + H2O -> ADP + H+ + phosphate  (cytosol)

2. DNA replication (dreplication)
   -> DNA replication  (cytosol)
   Genes: HMPREF1215_RS14205 and (HMPREF1215_RS04195 or HMPREF1215_RS07920) and HMPREF1215_RS06300 and unknown gene and HMPREF1215_RS03015 and HMPREF1215_RS07800 and unknown gene and HMPREF1215_RS07340 and HMPREF1215_RS02385 and HMPREF1215_RS13895 and (HMPREF1215_RS08900 or HMPREF1215_RS05540) and HMPREF1215_RS13670 and HMPREF1215_RS02390 and HMPREF1215_RS08915 and (HMPREF1215_RS04510 or HMPREF1215_RS01035) and (HMPREF1215_RS03435 or HMPREF1215_RS01975 or HMPREF1215_RS07160) and (HMPREF1215_RS05535 or HMPREF1215_RS08895) and (HMPREF1215_RS08770 or HMPREF1215_RS05950 or HMPREF1215_RS10820) and (HMPREF1215_RS06945 or HMPREF1215_RS11225) and unknown gene and HMPREF1215_RS08920 and (HMPREF1215_RS09310 or HMPREF1215_RS00780 or HMPREF1215_RS05240 or HMPREF1215_RS10255 or HMPREF1215_RS04105) and unknown gene

3. Protein biosynthesis (pbiosynthesis)
   -> Protein biosynthesis  (cytosol)
   Genes: HMPREF1215_RS02960 and (HMPREF1215_RS11190 or HMPREF1215_RS11245 or HMPREF1215_RS11300) and HMPREF1215_RS10825 and HMPREF1215_RS00535 and HMPREF1215_RS00325 and HMPREF1215_RS10625 and HMPREF1215_RS11960 and HMPREF1215_RS10570 and HMPREF1215_RS10585 and HMPREF1215_RS10615 and HMPREF1215_RS06190 and HMPREF1215_RS10645 and HMPREF1215_RS10650 and HMPREF1215_RS08255 and HMPREF1215_RS09690 and HMPREF1215_RS08985 and HMPREF1215_RS10560 and unknown gene and HMPREF1215_RS01970 and HMPREF1215_RS14080 and HMPREF1215_RS14840 and HMPREF1215_RS10655 and HMPREF1215_RS10600 and HMPREF1215_RS10595 and HMPREF1215_RS10065 and HMPREF1215_RS05305 and HMPREF1215_RS07790 and HMPREF1215_RS08250 and HMPREF1215_RS10575 and HMPREF1215_RS08925 and HMPREF1215_RS11865 and HMPREF1215_RS11860 and HMPREF1215_RS10700 and HMPREF1215_RS10815 and HMPREF1215_RS10610 and HMPREF1215_RS01340 and HMPREF1215_RS13985 and HMPREF1215_RS10605 and HMPREF1215_RS11855 and HMPREF1215_RS10630 and HMPREF1215_RS02020 and HMPREF1215_RS01575 and HMPREF1215_RS07250 and HMPREF1215_RS11955 and HMPREF1215_RS07195 and HMPREF1215_RS02555 and HMPREF1215_RS01345 and HMPREF1215_RS10565 and HMPREF1215_RS10620 and HMPREF1215_RS13865 and unknown gene and HMPREF1215_RS05485 and HMPREF1215_RS13430 and HMPREF1215_RS05555 and HMPREF1215_RS10640 and HMPREF1215_RS05340 and HMPREF1215_RS13455 and HMPREF1215_RS07200 and HMPREF1215_RS06260 and unknown gene and HMPREF1215_RS10555 and HMPREF1215_RS05315 and HMPREF1215_RS10695 and HMPREF1215_RS10685 and unknown gene and HMPREF1215_RS02245 and HMPREF1215_RS10710 and HMPREF1215_RS05335 and HMPREF1215_RS10635 and HMPREF1215_RS10690 and HMPREF1215_RS13435 and HMPREF1215_RS02265 and HMPREF1215_RS10590 and HMPREF1215_RS10580 and unknown gene and HMPREF1215_RS06075 and unknown gene

4. RNA transcription (rtranscription)
   -> RNA transcription  (cytosol)
   Genes: HMPREF1215_RS05525 and unknown gene and HMPREF1215_RS13910 and HMPREF1215_RS10705 and HMPREF1215_RS11935 and HMPREF1215_RS11940 and HMPREF1215_RS10105 and HMPREF1215_RS02260 and HMPREF1215_RS06940 and HMPREF1215_RS08930 and unknown genes and HMPREF1215_RS03010

Boundary reactions, cytosol, leaves the system: 4-Hydroxy-benzyl alcohol; 5-deoxyribose.

Boundary reactions, cytosol, both ways: 4,5-dihydroxy-2,3-pentanedione; Produced biomass; Peptidoglycan polymer (n-1 subunits).

Boundary reactions, extracellular space, both ways: 1,2-Diacyl-sn-glycerol (dioctadecanoyl, n-C18:0); meso-2,6-Diaminoheptanedioate; 4-hydroxybenzoate; Acetate; Acetaldehyde; N-acetyl-D-glucosamine; L-alanine; L-alanyl-L-aspartate; L-alanyl-L-glutamine; L-alanyl-L-glutamate; L-alanylglycine; L-alanyl-L-histidine; L-alanyl-L-leucine; L-alanyl-L-threonine; L-arabinose; Arbutin; Biotin; calcium(2+); Cadmium; cellobiose; L-cysteinylglycine; Chloride; Carbon dioxide; Co2+; chromate; Cu2+; Dextrin; Gemcitabine; 2,2-Difluorodeoxyuridine; 2-deoxy-D-ribose; Ethanol; Fe2+; Fe3+; Folate; Formate; D-Fructose; D-Galactose; galactitol; D-Glucosamine; D-glucose; L-glutamine; Glycine; Glycyl-L-asparagine; Glycyl-L-aspartate; Glycerol 3-phosphate; Gly-Cys; Glycyl-L-glutamine; Glycyl-L-glutamate; Glycylleucine; Glycyl-L-methionine; Glycylphenylalanine; Glycylproline; Glycyl-L-tyrosine; proton; Water; Hg2+; L-histidine; Hypoxanthine; L-isoleucine; potassium; Lactulose; L-leucine; Maltose; Maltohexaose; maltotriose; D-Mannose; mannotriose (beta-1,4); Melibiose; D-Methionine; L-methionine; L-methionyl-L-alanine; L-methionine-R-sulfoxide; L-Methionine Sulfoxide; magnesium; Mn2+; D-Mannitol; Menaquinone 7; Sodium; Ammonium; O2; Lead; L-phenylalanine; Protoheme; hydrogenphosphate; (R)-Pantothenate; L-proline; Putrescine; D-ribose; Riboflavin; Salicin; D-glucitol; Siroheme; sulfate; Spermidine; Stachyose; Succinate; Sucrose; Trehalose; L-tryptophan; L-tyrosine; L-valine; Xanthine; aldehydo-D-xylose; Zinc.